# RNA degradation - Homalodisca vitripennis (glassy-winged sharpshooter)
KEGG pathway hvi03018
Organism: Homalodisca vitripennis (glassy-winged sharpshooter) (Eukaryotes > Animals > Insects > other Insecta)
Derived from the reference map by orthology, which does not show that the pathway is active here.
Class: Genetic Information Processing > Folding, sorting and degradation

[Interactions and regulation (reference wiring, genes placed by orthology)]
pAbp binds 124364807 [TOB] group (124364807 [TOB], 124367960 [TOB], 124369433 [TOB], 124371564 [TOB], 124371565 [TOB], 124374220 [TOB]).
pAbp activates 124369421 [CNOT7_8]/124373646 [CNOT7_8].

[Genes]
Dcps (124365052): m7GpppX diphosphatase [K12584; EC 3.6.1.59]
124364217: exosome complex component CSL4-like [K07573]
124373956: exosome complex component CSL4-like [K07573]
Rrp40 (124367945): exosome complex component RRP40 [K03681]
124357915: exosome complex component RRP43-like [K12586]
124357954: exosome complex component RRP43-like isoform X1 [K12586]
124370424: exosome complex component MTR3-like [K12587]
124373479: exosome complex component RRP42-like [K12589]
Ski6 (124368221): exosome complex component RRP41 [K11600]
Rrp46 (124373246): exosome complex component RRP46 [K12590]
Rrp45 (124361162): exosome complex component rrp45 [K03678]
Dis3 (124360805): exosome complex exonuclease RRP44 [K12585; EC 3.1.13.-]
Rrp6 (124360311): exosome component 10 [K12591; EC 3.1.13.-]
Mpp6 (124364689): M-phase phosphoprotein 6 [K12593]
124365451: non-canonical poly(A) RNA polymerase protein Trf4-1-like isoform X1 [K03514; EC 2.7.7.19]
Mtr4 (124355129): exosome RNA helicase MTR4 [K12598; EC 5.6.2.6]
tst (124353224): helicase SKI2W [K12599; EC 5.6.2.6]
124366994: WD repeat-containing protein 61 [K12602]
twin (124362468): CCR4-NOT transcription complex subunit 6-like [K12603; EC 3.1.13.4]
Not1 (124362806): LOW QUALITY PROTEIN: CCR4-NOT transcription complex subunit 1 [K12604]
Not3 (124367330): CCR4-NOT transcription complex subunit 3 isoform X1 [K12580]
124373463: LOW QUALITY PROTEIN: general negative regulator of transcription subunit 3-like [K12580]
Cnot4 (124364882): CCR4-NOT transcription complex subunit 4 isoform X1 [K10643; EC 2.3.2.27]
124369421: poly(A) ribonuclease pop2-like [K12581]
124373646: LOW QUALITY PROTEIN: CCR4-NOT transcription complex subunit 7-like [K12581]
Not10 (124355037): CCR4-NOT transcription complex subunit 10-B [K12607]
124363037: ATP-dependent DNA/RNA helicase DHX36-like isoform X1 [K14442; EC 5.6.2.6]
124354287: LOW QUALITY PROTEIN: poly(A)-specific ribonuclease PARN-like [K01148; EC 3.1.13.4]
124371938: pre-piRNA 3'-exonuclease trimmer-like [K01148; EC 3.1.13.4]
124372563: LOW QUALITY PROTEIN: poly(A)-specific ribonuclease PARN-like [K01148; EC 3.1.13.4]
124372892: pre-piRNA 3'-exonuclease trimmer-like [K01148; EC 3.1.13.4]
124364807: protein BTG3-like [K14443]
124367960: protein Tob1-like [K14443]
124369433: protein BTG2-like [K14443]
124371564: protein BTG2-like [K14443]
124371565: LOW QUALITY PROTEIN: protein BTG1-like [K14443]
124374220: protein BTG2-like [K14443]
pAbp (124361864): polyadenylate-binding protein 4-like [K13126]
124366484: PAN2-PAN3 deadenylation complex catalytic subunit PAN2-like isoform X1 [K12571; EC 3.1.13.4]
124375013: LOW QUALITY PROTEIN: PAN2-PAN3 deadenylation complex catalytic subunit PAN2-like [K12571; EC 3.1.13.4]
DCP1 (124366180): mRNA-decapping enzyme 1B [K12611; EC 3.-.-.-]
DCP2 (124366016): m7GpppN-mRNA hydrolase [K12613; EC 3.6.1.62]
me31B (124356926): ATP-dependent RNA helicase me31b isoform X1 [K12614; EC 5.6.2.7]
Edc3 (124355902): enhancer of mRNA-decapping protein 3 [K12615]
pcm (124360095): 5'-3' exoribonuclease 1 isoform X1 [K12618; EC 3.1.13.-]
Rat1 (124353206): 5'-3' exoribonuclease 2 homolog [K12619; EC 3.1.13.-]
124370924: LOW QUALITY PROTEIN: 5'-3' exoribonuclease 2 homolog [K12619; EC 3.1.13.-]
124354133: U8 snoRNA-decapping enzyme isoform X1 [K16855; EC 3.6.1.62, 3.6.1.64]
LSm1 (124373980): U6 snRNA-associated Sm-like protein LSm1 [K12620]
124362002: U6 snRNA-associated Sm-like protein LSm2 [K12621]
124372740: U6 snRNA-associated Sm-like protein LSm2 [K12621]
LSm3 (124368238): U6 snRNA-associated Sm-like protein LSm3 [K12622]
124371746: U6 snRNA-associated Sm-like protein LSm4 [K12623]
124372480: U6 snRNA-associated Sm-like protein LSm4 isoform X1 [K12623]
124364105: U6 snRNA-associated Sm-like protein LSm5 [K12624]
124354779: U6 snRNA-associated Sm-like protein LSm6 [K12625]
LSm7 (124354790): U6 snRNA-associated Sm-like protein LSm7 [K12626]
124358370: U6 snRNA-associated Sm-like protein LSm8 [K12627]
124358422: U6 snRNA-associated Sm-like protein LSm8 [K12627]
Eno (124366304): LOW QUALITY PROTEIN: enolase [K01689; EC 4.2.1.11]
124372574: polyribonucleotide nucleotidyltransferase 1, mitochondrial-like [K00962; EC 2.7.7.8]
Pfk (124362718): ATP-dependent 6-phosphofructokinase isoform X1 [K00850; EC 2.7.1.11]
Hsc70-5 (124374364): heat shock 70 kDa protein cognate 5 [K04043]
Hsp60A (124360309): heat shock protein 60A [K04077; EC 5.6.1.7]
